CDP-diacylglycerol biosynthesis in Dehalococcoides mccartyi 195

Class: Phospholipid metabolism. Proteins placed by automatic annotation (unreviewed entries).

Sub-pathway: CDP-diacylglycerol from sn-glycerol 3-phosphate
Step 3 of 3: phosphatidate cytidylyltransferase (EC 2.7.7.41). Genes: cdsA (DET0372, Q3Z9I1)
  a 1,2-diacyl-sn-glycero-3-phosphate + CTP + H(+) = a CDP-1,2-diacyl-sn-glycerol + diphosphate [RHEA:16229]
